Organism: Solanum lycopersicum
Source: MapMan bin assignment (MapMan store resource 539)

Genes assigned to this bin (2):
- Solyc01g094540
- Solyc05g049950

MapMan bin: RNA processing > pre-RNA splicing > U2-type-intron-specific major spliceosome > U1/U2/U4/U5-associated Sm accessory ribonucleoprotein complex > component Sm-B
Identifier: 16.1.1.6.1
Parent bin: RNA processing > pre-RNA splicing > U2-type-intron-specific major spliceosome > U1/U2/U4/U5-associated Sm accessory ribonucleoprotein complex
